# B cell receptor signaling pathway - Camelus dromedarius (Arabian camel)
KEGG pathway cdk04662
Organism: Camelus dromedarius (Arabian camel) (Eukaryotes > Animals > Mammals > Artiodactyla)
Derived from the reference map by orthology, which does not show that the pathway is active here.
Class: Organismal Systems > Immune system

B cells are an important component of adaptive immunity. They produce and secrete millions of different antibody molecules, each of which recognizes a different (foreign) antigen. The B cell receptor (BCR) is an integral membrane protein complex that is composed of two immunoglobulin (Ig) heavy chains, two Ig light chains and two heterodimers of Ig-alpha and Ig-beta. After BCR ligation by antigen, three main protein tyrosine kinases (PTKs) -the SRC-family kinase LYN, SYK and the TEC-family kinase BTK- are activated. Phosphatidylinositol 3-kinase (PI3K) and phospholipase C-gamma 2 (PLC-gamma 2) are important downstream effectors of BCR signalling. This signalling ultimately results in the expression of immediate early genes that further activate the expression of other genes involved in B cell proliferation, differentiation and Ig production as well as other processes.

Interactions and regulation (reference wiring, genes placed by orthology):
* Key: -> activation, -| inhibition, => induced expression, =| repressed expression, --- binding, -+- dissociation, ..> indirect effect, -/- lost interaction, ... state change.
* 105102978 [IGH]/116151844 [IGH]/116153639 [IGH] -> LYN
* LYN phosphorylates CD79A, CD79B, BTK, SYK/105105766 [SYK]/116149854 [SYK] and CD19
* LYN -> DAPP1 (phosphorylation)
* LYN -> BANK1
* SYK/105105766 [SYK]/116149854 [SYK] phosphorylates BLNK and PLCG2
* SYK/105105766 [SYK]/116149854 [SYK] -> PIK3AP1 (phosphorylation)
* BLNK --- BTK; GRB2
* BTK phosphorylates PLCG2
* PLCG2 --- BLNK
* PLCG2 is linked to RASGRP3 and PRKCB via Diacylglycerol
* PLCG2 -> D-myo-Inositol 1,4,5-trisphosphate
* PRKCB -> CARD11 (phosphorylation)
* RASGRP3 -> HRAS/KRAS/NRAS
* HRAS/KRAS/NRAS ..> FOS/JUN
* HRAS/KRAS/NRAS -> RAF1
* RAF1 -> MAP2K1/MAP2K2 (phosphorylation)
* MAP2K1/MAP2K2 -> MAPK1/MAPK3 (phosphorylation)
* MAPK1/MAPK3 -> FOS/JUN (phosphorylation)
* GRB2 --- SOS2/SOS1
* SOS2/SOS1 -> RASGRP3
* PIK3AP1 --- PIK3CA group (PIK3CA, PIK3CB, PIK3CD, PIK3R1, PIK3R3, PIK3R2)
* PIK3CA group is linked to AKT2/AKT3/AKT1 via Phosphatidylinositol-3,4,5-trisphosphate
* AKT2/AKT3/AKT1 -| GSK3B (phosphorylation)
* AKT2/AKT3/AKT1 phosphorylates the complex of IKBKB + IKBKG + CHUK
* DAPP1 -> RAC2/RAC3
* BANK1 --- PLCG2
* CD19 -> PIK3CA group; VAV3/VAV1/VAV2
* PTPN6 --- LILRB3 group (LILRB3, 105087430 [LILR], 105098599 [LILR], 105106330 [LILR], 116154664 [LILR]); MAG; CD72
* PTPN6 -| BTK; SYK/105105766 [SYK]/116149854 [SYK] (dephosphorylation)
* BLK --- BANK1
* BLK -> PLCG2 (phosphorylation)
* VAV3/VAV1/VAV2 --- BLNK
* VAV3/VAV1/VAV2 -> RAC2/RAC3
* Calcium cation -> PPP3CA group (PPP3CA, PPP3CB, PPP3CC, PPP3R2, PPP3R1)
* PPP3CA group dephosphorylates NFATC2/NFATC1/NFATC3
* INPP5D/INPPL1 --- 105092686 [FCGR2B]/116151293 [FCGR2B]
* INPP5D/INPPL1 -| Phosphatidylinositol-3,4,5-trisphosphate (dephosphorylation)
* the complex of MALT1 + BCL10 + CARD11 -> IKBKG (ubiquitination)
* IKBKB phosphorylates NFKBIB/NFKBIA/NFKBIE
* NFKBIB/NFKBIA/NFKBIE -+- NFKB1/RELA

Genes:
* PIK3CA (105085928): phosphatidylinositol 4,5-bisphosphate 3-kinase catalytic subunit alpha isoform [K00922; EC 2.7.1.153]
* PIK3CB (105086305): phosphatidylinositol 4,5-bisphosphate 3-kinase catalytic subunit beta isoform [K00922; EC 2.7.1.153]
* PIK3CD (105107003): phosphatidylinositol 4,5-bisphosphate 3-kinase catalytic subunit delta isoform [K00922; EC 2.7.1.153]
* NFKB1 (105089560): nuclear factor NF-kappa-B p105 subunit isoform X1 [K02580]
* NFKBIB (105093305): NF-kappa-B inhibitor beta [K02581]
* PIK3R1 (105084758): phosphatidylinositol 3-kinase regulatory subunit alpha isoform X1 [K02649]
* PIK3R3 (105092913): phosphatidylinositol 3-kinase regulatory subunit gamma isoform X2 [K02649]
* PIK3R2 (105101867): phosphatidylinositol 3-kinase regulatory subunit beta isoform X1 [K02649]
* HRAS (105105427): GTPase HRas isoform X1 [K02833]
* GSK3B (105090321): glycogen synthase kinase-3 beta isoform X1 [K03083; EC 2.7.11.26]
* INPP5D (105105239): phosphatidylinositol 3,4,5-trisphosphate 5-phosphatase 1 isoform X1 [K03084; EC 3.1.3.86]
* SOS2 (105091467): LOW QUALITY PROTEIN: son of sevenless homolog 2 [K03099]
* SOS1 (105103654): son of sevenless homolog 1 isoform X1 [K03099]
* CR2 (105098600): complement receptor type 2 [K04012]
* PPP3CA (105089593): serine/threonine-protein phosphatase 2B catalytic subunit alpha isoform isoform X1 [K04348; EC 3.1.3.16]
* PPP3CB (105092463): serine/threonine-protein phosphatase 2B catalytic subunit beta isoform isoform X1 [K04348; EC 3.1.3.16]
* PPP3CC (105102643): serine/threonine-protein phosphatase 2B catalytic subunit gamma isoform isoform X1 [K04348; EC 3.1.3.16]
* GRB2 (105104642): growth factor receptor-bound protein 2 [K04364]
* RAF1 (105093099): RAF proto-oncogene serine/threonine-protein kinase isoform X1 [K04366; EC 2.7.11.1]
* MAP2K1 (105093267): dual specificity mitogen-activated protein kinase kinase 1 [K04368; EC 2.7.12.2]
* MAP2K2 (105105302): dual specificity mitogen-activated protein kinase kinase 2 isoform X1 [K04369; EC 2.7.12.2]
* MAPK1 (105095214): mitogen-activated protein kinase 1 [K04371; EC 2.7.11.24]
* MAPK3 (105102769): mitogen-activated protein kinase 3 [K04371; EC 2.7.11.24]
* FOS (105086086): proto-oncogene c-Fos [K04379]
* NFATC1 (105103850): LOW QUALITY PROTEIN: nuclear factor of activated T-cells, cytoplasmic 1 [K04446]
* JUN (105092850): LOW QUALITY PROTEIN: transcription factor AP-1 [K04448]
* AKT2 (105093393): RAC-beta serine/threonine-protein kinase isoform X1 [K04456; EC 2.7.11.1]
* AKT3 (105099264): RAC-gamma serine/threonine-protein kinase isoform X3 [K04456; EC 2.7.11.1]
* AKT1 (105104845): RAC-alpha serine/threonine-protein kinase isoform X1 [K04456; EC 2.7.11.1]
* CHUK (105084316): inhibitor of nuclear factor kappa-B kinase subunit alpha isoform X1 [K04467; EC 2.7.11.10]
* NFKBIA (105092140): NF-kappa-B inhibitor alpha [K04734]
* RELA (105102595): transcription factor p65 isoform X1 [K04735]
* PTPN6 (105098192): tyrosine-protein phosphatase non-receptor type 6 [K05697; EC 3.1.3.48]
* VAV3 (105085620): guanine nucleotide exchange factor VAV3 isoform X1 [K05730]
* VAV1 (105087660): proto-oncogene vav [K05730]
* VAV2 (105102810): LOW QUALITY PROTEIN: guanine nucleotide exchange factor VAV2 [K05730]
* LYN (105097055): tyrosine-protein kinase Lyn isoform X1 [K05854; EC 2.7.10.2]
* 105105766: LOW QUALITY PROTEIN: tyrosine-protein kinase SYK [K05855; EC 2.7.10.2]
* SYK (105106413): tyrosine-protein kinase SYK isoform X1 [K05855; EC 2.7.10.2]
* 116149854: LOW QUALITY PROTEIN: tyrosine-protein kinase SYK-like [K05855; EC 2.7.10.2]
* PLCG2 (105089440): 1-phosphatidylinositol 4,5-bisphosphate phosphodiesterase gamma-2 isoform X1 [K05859; EC 3.1.4.11]
* NFKBIE (105088640): NF-kappa-B inhibitor epsilon [K05872]
* PPP3R2 (116152568): calcineurin subunit B type 2 [K06268]
* PPP3R1 (116157512): calcineurin subunit B type 1 [K06268]
* CD19 (105102783): B-lymphocyte antigen CD19 isoform X1 [K06465]
* MAG (105088038): B-cell receptor CD22 isoform X1 [K06467]
* CD72 (105102300): CD72 antigen [K06504]
* CD79A (105090230): CD79A antigen [K06506]
* CD79B (105090399): CD79B antigen [K06507]
* CD81 (105106336): CD81 antigen [K06508]
* 105087430: leukocyte immunoglobulin-like receptor subfamily A member 6 [K06512]
* 105098599: leukocyte immunoglobulin-like receptor subfamily A member 5 isoform X1 [K06512]
* LILRB3 (105105504): leukocyte immunoglobulin-like receptor subfamily B member 3 isoform X1 [K06512]
* 105106330: leukocyte immunoglobulin-like receptor subfamily A member 6 [K06512]
* 116154664: LOW QUALITY PROTEIN: leukocyte immunoglobulin-like receptor subfamily A member 5 [K06512]
* 105102978: uncharacterized protein LOC105102978 [K06856]
* 116151844: uncharacterized protein LOC116151844 [K06856]
* 116153639: immunoglobulin mu heavy chain-like [K06856]
* IKBKB (105086448): inhibitor of nuclear factor kappa-B kinase subunit beta [K07209; EC 2.7.11.10]
* IKBKG (105106603): NF-kappa-B essential modulator isoform X1 [K07210]
* CARD11 (105085885): caspase recruitment domain-containing protein 11 [K07367]
* BCL10 (105095053): B-cell lymphoma/leukemia 10 [K07368]
* MALT1 (105088984): mucosa-associated lymphoid tissue lymphoma translocation protein 1 isoform X1 [K07369; EC 3.4.22.-]
* BTK (105085487): tyrosine-protein kinase BTK [K07370; EC 2.7.10.2]
* BLNK (105084269): B-cell linker protein [K07371]
* KRAS (105100066): GTPase KRas isoform X1 [K07827]
* NRAS (105089630): GTPase NRas [K07828]
* RAC2 (105101582): ras-related C3 botulinum toxin substrate 2 isoform X1 [K07860]
* RAC3 (105102215): ras-related C3 botulinum toxin substrate 3 isoform X1 [K07861]
* BLK (105101938): LOW QUALITY PROTEIN: tyrosine-protein kinase Blk [K08890; EC 2.7.10.2]
* DAPP1 (105089548): dual adapter for phosphotyrosine and 3-phosphotyrosine and 3-phosphoinositide [K12229]
* PIK3AP1 (105084371): phosphoinositide 3-kinase adapter protein 1 isoform X1 [K12230]
* RASGRP3 (105095517): ras guanyl-releasing protein 3 isoform X1 [K12362]
* 105092686: low affinity immunoglobulin gamma Fc region receptor II-like [K12560]
* 116151293: low affinity immunoglobulin gamma Fc region receptor II-like [K12560]
* INPPL1 (105096747): phosphatidylinositol 3,4,5-trisphosphate 5-phosphatase 2 isoform X1 [K15909; EC 3.1.3.86]
* NFATC2 (105105081): nuclear factor of activated T-cells, cytoplasmic 2 isoform X4 [K17332]
* NFATC3 (105088479): nuclear factor of activated T-cells, cytoplasmic 3 isoform X1 [K17333]
* PRKCB (105094833): protein kinase C beta type isoform X1 [K19662; EC 2.7.11.13]
* BANK1 (105089555): B-cell scaffold protein with ankyrin repeats [K26239]
